Pentose phosphate pathway - Thioalkalivibrio paradoxus
KEGG pathway tti00030
Organism: Thioalkalivibrio paradoxus (Prokaryotes > Bacteria > other Gammaproteobacteria > Thioalkalivibrio)
Genes are placed on KEGG's reference pathway by orthology. The organism may not use every step.
Class: Metabolism > Carbohydrate metabolism

The pentose phosphate pathway is a process of glucose turnover that produces NADPH as reducing equivalents and pentoses as essential parts of nucleotides. There are two different phases in the pathway. One is irreversible oxidative phase in which glucose-6P is converted to ribulose-5P by oxidative decarboxylation, and NADPH is generated. The other is reversible non-oxidative phase in which phosphorylated sugars are interconverted to generate xylulose-5P, ribulose-5P, and ribose-5P. Phosphoribosyl pyrophosphate (PRPP) formed from ribose-5P is an activated compound used in the biosynthesis of histidine and purine/pyrimidine nucleotides. This pathway map also shows the Entner-Doudoroff pathway where 6-P-gluconate is dehydrated and then cleaved into pyruvate and glyceraldehyde-3P.

## Pentose phosphate pathway, oxidative phase, glucose-6P => ribulose-5P (module M00006, complete in this genome)
1. beta-D-Glucose 6-phosphate => D-Glucono-1,5-lactone 6-phosphate. beta-D-Glucose 6-phosphate + NADP+ <=> D-Glucono-1,5-lactone 6-phosphate + NADPH + H+ (R02736, EC 1.1.1.363, 1.1.1.49). Catalysed by glucose-6-phosphate 1-dehydrogenase: THITH_13685. Alternatively: beta-D-Glucose 6-phosphate + NAD+ <=> D-Glucono-1,5-lactone 6-phosphate + NADH + H+ (R10907, EC 1.1.1.363). Catalysed by glucose-6-phosphate 1-dehydrogenase: THITH_13685.
2. D-Glucono-1,5-lactone 6-phosphate => 6-Phospho-D-gluconate. D-Glucono-1,5-lactone 6-phosphate + H2O <=> 6-Phospho-D-gluconate (R02035, EC 3.1.1.31). Catalysed by 6-phosphogluconolactonase: THITH_13690.
3. 6-Phospho-D-gluconate => D-Ribulose 5-phosphate. 6-Phospho-D-gluconate + NADP+ <=> D-Ribulose 5-phosphate + CO2 + NADPH + H+ (R01528, EC 1.1.1.44). Catalysed by 6-phosphogluconate dehydrogenase: THITH_13680. Alternatively: 6-Phospho-D-gluconate + NAD+ <=> D-Ribulose 5-phosphate + CO2 + NADH + H+ (R10221, EC 1.1.1.343). Catalysed by 6-phosphogluconate dehydrogenase: THITH_13680.

## Pentose phosphate pathway (Pentose phosphate cycle) (module M00004, partly present)
1. beta-D-Glucose 6-phosphate => D-Glucono-1,5-lactone 6-phosphate. Reaction R02736 (THITH_13685), as in step 1 of module M00006. Alternatively: Reaction R10907 (THITH_13685), as in step 1 of module M00006.
2. D-Glucono-1,5-lactone 6-phosphate => 6-Phospho-D-gluconate. Reaction R02035 (THITH_13690), as in step 2 of module M00006.
3. 6-Phospho-D-gluconate => D-Ribulose 5-phosphate. Reaction R01528 (THITH_13680), as in step 3 of module M00006. Alternatively: Reaction R10221 (THITH_13680), as in step 3 of module M00006.
4. D-Ribulose 5-phosphate <=> D-Xylulose 5-phosphate (R01529, EC 5.1.3.1). Catalysed by ribulose-phosphate 3-epimerase: THITH_15885.
5. From the product of step 3: D-Ribulose 5-phosphate <=> D-Ribose 5-phosphate. D-Ribose 5-phosphate <=> D-Ribulose 5-phosphate (R01056, EC 5.3.1.6). Catalysed by ribose 5-phosphate isomerase A: THITH_11520.
6. D-Ribose 5-phosphate + D-Xylulose 5-phosphate <=> Sedoheptulose 7-phosphate + D-Glyceraldehyde 3-phosphate. Sedoheptulose 7-phosphate + D-Glyceraldehyde 3-phosphate <=> D-Ribose 5-phosphate + D-Xylulose 5-phosphate (R01641, EC 2.2.1.1). Catalysed by transketolase: THITH_15950.
7. Sedoheptulose 7-phosphate + D-Glyceraldehyde 3-phosphate <=> D-Erythrose 4-phosphate + D-Fructose 6-phosphate. Reaction R08575. No gene is listed for this step.
8. D-Erythrose 4-phosphate + D-Xylulose 5-phosphate <=> D-Fructose 6-phosphate + D-Glyceraldehyde 3-phosphate. D-Fructose 6-phosphate + D-Glyceraldehyde 3-phosphate <=> D-Erythrose 4-phosphate + D-Xylulose 5-phosphate (R01067, EC 2.2.1.1). Catalysed by transketolase: THITH_15950.
9. D-Fructose 6-phosphate <=> alpha-D-Glucose 6-phosphate. alpha-D-Glucose 6-phosphate <=> D-Fructose 6-phosphate (R13199, EC 5.3.1.9). Catalysed by glucose-6-phosphate isomerase: THITH_13600.
10. alpha-D-Glucose 6-phosphate <=> beta-D-Glucose 6-phosphate (R02739, EC 5.3.1.9). Catalysed by glucose-6-phosphate isomerase: THITH_13600.

## Formaldehyde assimilation, ribulose monophosphate pathway (module M00345, partly present)
1. D-Ribulose 5-phosphate + Formaldehyde <=> D-arabino-Hex-3-ulose 6-phosphate. Reaction R05338. No gene is listed for this step.
2. D-arabino-Hex-3-ulose 6-phosphate <=> D-Fructose 6-phosphate. Reaction R05339. No gene is listed for this step.
3. D-Fructose 6-phosphate => D-Fructose 1,6-bisphosphate. ATP + D-Fructose 6-phosphate <=> ADP + D-Fructose 1,6-bisphosphate (R00756, EC 2.7.1.11). Catalysed by ATP-dependent phosphofructokinase / diphosphate-dependent phosphofructokinase: THITH_01345, THITH_17325.
4. D-Fructose 1,6-bisphosphate <=> D-Glyceraldehyde 3-phosphate. D-Fructose 1,6-bisphosphate <=> Glycerone phosphate + D-Glyceraldehyde 3-phosphate (R01068, EC 4.1.2.13). Catalysed by fructose-bisphosphate aldolase, class II: THITH_15930.

## Further reactions
* D-Ribose 5-phosphate <=> 5-Phospho-alpha-D-ribose 1-diphosphate. ATP + D-Ribose 5-phosphate <=> AMP + 5-Phospho-alpha-D-ribose 1-diphosphate (R01049, EC 2.7.6.1). Catalysed by ribose-phosphate pyrophosphokinase: THITH_14780.
* D-Fructose 6-phosphate <=> D-Fructose 1,6-bisphosphate. Diphosphate + D-Fructose 6-phosphate <=> Orthophosphate + D-Fructose 1,6-bisphosphate (R00764, EC 2.7.1.90). Catalysed by ATP-dependent phosphofructokinase / diphosphate-dependent phosphofructokinase: THITH_01345, THITH_17325.
* D-Fructose 1,6-bisphosphate => D-Fructose 6-phosphate. D-Fructose 1,6-bisphosphate + H2O <=> D-Fructose 6-phosphate + Orthophosphate (R00762, EC 3.1.3.11). Catalysed by fructose-1,6-bisphosphatase I: THITH_09170, THITH_17320.
* alpha-D-Glucose 6-phosphate <=> beta-D-Fructose 6-phosphate (R02740, EC 5.3.1.9). Catalysed by glucose-6-phosphate isomerase: THITH_13600.
* alpha-D-Ribose 1-phosphate <=> D-Ribose 5-phosphate (R01057, EC 5.4.2.2). Catalysed by phosphoglucomutase: THITH_09415; phosphomannomutase / phosphoglucomutase: THITH_00420.

## Modules complete in this genome
* PRPP biosynthesis, ribose-5P => PRPP (M00005)
* Pentose phosphate pathway, oxidative phase, glucose-6P => ribulose-5P (M00006)
